A KEGG organism pathway
Organism: Fusobacterium animalis 7_1 (Prokaryotes > Bacteria > Fusobacteriota > Fusobacterium)
The steps and any description are KEGG's general ones. This genome's genes are matched to them by orthology.

Reactions:
L-Tyrosine <=> 3-(4-Hydroxyphenyl)pyruvate. L-Tyrosine + 2-Oxoglutarate <=> 3-(4-Hydroxyphenyl)pyruvate + L-Glutamate (R00734, EC 2.6.1.1). Catalysed by aspartate aminotransferase: FSDG_00613.
L-Tyrosine <=> Phenol. L-Tyrosine + H2O <=> Phenol + Pyruvate + Ammonia (R00728, EC 4.1.99.2). Catalysed by tyrosine phenol-lyase: FSDG_02356.

This pathway is Tyrosine metabolism - Fusobacterium animalis 7_1.
KEGG pathway fne00350
Class: Metabolism > Amino acid metabolism
